One subsystem of Gut microbiome atlas model msp_0793, a genome-scale metabolic model of unclassified Clostridiales Family XIII. Incertae Sedis (metagenomic species pangenome msp_0793): 48 reactions.
The model file names no subsystems; reactions are grouped by the subsystem or pathway that their identifiers have in BiGG, VMH, KEGG or MetaCyc, so a group may be only a fragment of its pathway.

1. Cytidine-5'-monophosphate phosphoribo(deoxyribo)hydrolase, EC 3.2.2.10
   H2O + CMP <=> ribose-5-phosphate + Cytosine  (cytosol)

2. Uracil hydro-lyase (adding D-ribose 5-phosphate), EC 4.2.1.70
   Uracil + ribose-5-phosphate => H2O + Pseudouridine 5'-phosphate  (cytosol)

3. Cytidine:orthophosphate alpha-D-ribosyltransferase, EC 2.4.2.2
   Phosphate + H+ + Cytidine <=> Cytosine + Ribose 1-phosphate  (cytosol)

4. Uridine:orthophosphate ribosyltransferase, EC 2.4.2.2, 2.4.2.3
   Phosphate + H+ + Uridine <=> Uracil + Ribose 1-phosphate  (cytosol)

5. UMP:pyrophosphate phosphoribosyltransferase, EC 2.4.2.9
   Uracil + PRPP => PPi + UMP  (cytosol)

6. ATP:nucleoside-phosphate phosphotransferase, EC 2.7.4.4, 2.7.4.14, 2.7.4.22, 2.7.4.-
   ATP + UMP <=> ADP + UDP  (cytosol)

7. Uridine 5'-monophosphate phosphohydrolase, EC 3.1.3.5, 3.1.3.5
   H2O + UMP => Phosphate + H+ + Uridine  (cytosol)

8. ATP:uridine 5'-phosphotransferase, EC 2.7.1.48
   ATP + Uridine => ADP + UMP  (cytosol)

9. Orotidine-5'-phosphate carboxy-lyase, EC 4.1.1.23
   H+ + Orotidylic acid <=> CO2 + UMP  (cytosol)

10. UTP:uridine 5'-phosphotransferase, EC 2.7.1.48
   UTP + Uridine => UDP + UMP  (cytosol)

11. GTP:uridine 5'-phosphotransferase, EC 2.7.1.48
   GTP + Uridine => GDP + UMP  (cytosol)

12. ITP:uridine 5'-phosphotransferase, EC 2.7.1.48
   ITP + Uridine => IDP + UMP  (cytosol)

13. dGTP:uridine 5'-phosphotransferase, EC 2.7.1.48
   dGTP + Uridine => UMP + dGDP  (cytosol)

14. dUTP:uridine 5'-phosphotransferase, EC 2.7.1.48
   Uridine + dUTP => UMP + dUDP  (cytosol)

15. ATP:dTMP phosphotransferase, EC 2.7.4.4, 2.7.4.9
   ATP + dUMP <=> ADP + dUDP  (cytosol)

16. deoxyuridine:orthophosphate 2-deoxy-D-ribosyltransferase, EC 2.4.2.1, 2.4.2.4, 2.4.2.23, 2.4.2.2
   Phosphate + H+ + Deoxyuridine <=> Uracil + deoxyribose-1-phosphate  (cytosol)

17. Thymidine:orthophosphate deoxyribosyltransferase, EC 2.4.2.4
   Phosphate + H+ + Thymidine <=> Thymine + deoxyribose-1-phosphate  (cytosol)

18. Cytidine-5'-monophosphate phosphohydrolase, EC 3.1.3.5, 3.1.3.5
   H2O + CMP => Phosphate + H+ + Cytidine  (cytosol)

19. ATP:cytidine 5'-phosphotransferase, EC 2.7.1.48
   ATP + Cytidine => ADP + CMP  (cytosol)

20. UTP:cytidine 5'-phosphotransferase, EC 2.7.1.48
   UTP + Cytidine => UDP + CMP  (cytosol)

21. GTP:cytidine 5'-phosphotransferase, EC 2.7.1.48
   GTP + Cytidine => GDP + CMP  (cytosol)

22. ITP:cytidine 5'-phosphotransferase, EC 2.7.1.48
   ITP + Cytidine => CMP + IDP  (cytosol)

23. Cytidine aminohydrolase, EC 3.5.4.5
   H2O + H+ + Cytidine => NH3 + Uridine  (cytosol)

24. dGTP:cytidine 5'-phosphotransferase, EC 2.7.1.48
   dGTP + Cytidine => CMP + dGDP  (cytosol)

25. dUTP:cytidine 5'-phosphotransferase, EC 2.7.1.48
   dUTP + Cytidine => CMP + dUDP  (cytosol)

26. ATP:CMP phosphotransferase, EC 2.7.4.14
   ATP + CMP <=> ADP + CDP  (cytosol)

27. Carbon-dioxide:L-glutamine amido-ligase (ADP-forming,, EC 6.3.5.5
   H2O + 2 ATP + L-Glutamine + H2CO3 => 2 ADP + Phosphate + L-Glutamate + H+ + Carbamoylphosphate  (cytosol)

28. Carbamoyl-phosphate:L-aspartate carbamoyltransferase, EC 2.1.3.2
   L-Aspartate + Carbamoylphosphate => Phosphate + 2 H+ + N-Carbamoyl-L-aspartate  (cytosol)

29. (S)-Dihydroorotate amidohydrolase, EC 3.5.2.3
   H2O + S-Dihydroorotate <=> H+ + N-Carbamoyl-L-aspartate  (cytosol)

30. P1,P4-Bis(5'-nucleosyl)-tetraphosphate nucleotidohydrolase, EC 3.6.1.17
   H2O + UppppU => UTP + UMP  (cytosol)

31. UTP:ammonia ligase(ADP-forming), EC 6.3.4.2
   ATP + NH3 + UTP <=> ADP + Phosphate + CTP + 2 H+  (cytosol)

32. UTP:ammonia ligase(ADP-forming), EC 6.3.4.2
   H2O + ATP + L-Glutamine + UTP => ADP + Phosphate + L-Glutamate + CTP + 2 H+  (cytosol)

33. Ribonucleotide reductase: UTP, EC 1.17.4.2
   UTP + trdrd => H2O + dUTP + trdox  (cytosol)

34. dUTP nucleotidohydrolase, EC 3.6.1.19, 3.6.1.23
   H2O + dUTP => PPi + dUMP  (cytosol)

35. 5'-nucleotidase (dUMP), EC 3.1.3.5, 3.1.3.5
   H2O + dUMP => Phosphate + H+ + Deoxyuridine  (cytosol)

36. ATP:deoxyuridine 5'-phosphotransferase, EC 2.7.1.21
   ATP + Deoxyuridine => ADP + dUMP  (cytosol)

37. (S)-Dihydroorotate:(acceptor) oxidoreductase, EC 1.3.1.14, 1.3.99.11, 1.3.3.2
   NADH + H+ + Orotate => NAD + S-Dihydroorotate  (cytosol)

38. Orotidine-5'-phosphate:pyrophosphate phosphoribosyltransferase, EC 2.4.2.10
   PRPP + Orotate => PPi + Orotidylic acid  (cytosol)

39. ATP:dTMP phosphotransferase, EC 2.7.4.12, 2.7.4.9
   ATP + dTMP <=> ADP + dTDP  (cytosol)

40. 5,6-Dihydrouracil amidohydrolase, EC 3.5.2.2
   H2O + Hydrouracil => H+ + 3-Ureidopropanoate  (cytosol)

41. Deoxycytidine aminohydrolase, EC 3.5.4.14, 3.5.4.5
   H2O + H+ + Deoxycytidine => NH3 + Deoxyuridine  (cytosol)

42. 5,6-Dihydrothymine amidohydrolase, EC 3.5.2.2
   H2O + Dihydrothymine => H+ + 3-Ureidoisobutyrate  (cytosol)

43. ATP:pseudouridine 5'-phosphotransferase, EC 2.7.1.83
   ATP + Pseudouridine => ADP + Pseudouridine 5'-phosphate  (cytosol)

44. 2',3'-Cyclic UMP 3'-nucleotidohydrolase, EC 3.1.4.16
   H2O + 2',3'-Cyclic UMP => 3'-UMP  (cytosol)

45. Uridine 3'-monophosphate phosphohydrolase, EC 3.1.3.6
   H2O + 3'-UMP => Phosphate + H+ + Uridine  (cytosol)

46. 2',3'-Cyclic CMP 3'-nucleotidohydrolase, EC 3.1.4.16
   H2O + 2',3'-Cyclic CMP => 3'-CMP  (cytosol)

47. Cytidine 3'-phosphate phosphohydrolase, EC 3.1.3.6
   H2O + 3'-CMP => Phosphate + H+ + Cytidine  (cytosol)

48. TRDR, EC 1.6.4.5, 1.8.1.9
   NADP + trdrd => NADPH + H+ + trdox  (cytosol)

Subsystem: Pyrimidine metabolism